Organism: Juglans regia
Source: PlantRegMap
Method: promoter scan with the factor's binding motif, no further support

Genes with the motif in their promoter (89):
WALNUT_00000693, WALNUT_00000704, WALNUT_00001118, WALNUT_00001120, WALNUT_00001284, WALNUT_00001473, WALNUT_00001629, WALNUT_00002645, WALNUT_00003060, WALNUT_00003317, WALNUT_00003552, WALNUT_00003556, WALNUT_00003565, WALNUT_00004110, WALNUT_00004210, WALNUT_00004264, WALNUT_00004936, WALNUT_00005206, WALNUT_00005362, WALNUT_00006034, WALNUT_00006173, WALNUT_00006284, WALNUT_00006536, WALNUT_00006666, WALNUT_00007693,
WALNUT_00008095, WALNUT_00008107, WALNUT_00008375, WALNUT_00008631, WALNUT_00008647, WALNUT_00008677, WALNUT_00008786, WALNUT_00009208, WALNUT_00009253, WALNUT_00009633, WALNUT_00011341, WALNUT_00012099, WALNUT_00012210, WALNUT_00012566, WALNUT_00012580, WALNUT_00012975, WALNUT_00013033, WALNUT_00013157, WALNUT_00013482, WALNUT_00013904, WALNUT_00014165, WALNUT_00014307, WALNUT_00014766, WALNUT_00014890, WALNUT_00015265,
WALNUT_00015904, WALNUT_00017219, WALNUT_00017411, WALNUT_00017461, WALNUT_00017485, WALNUT_00017638, WALNUT_00017654, WALNUT_00017892, WALNUT_00018611, WALNUT_00019386, WALNUT_00019406, WALNUT_00019647, WALNUT_00019826, WALNUT_00020598, WALNUT_00020610, WALNUT_00020781, WALNUT_00021446, WALNUT_00021776, WALNUT_00022106, WALNUT_00022260, WALNUT_00022604, WALNUT_00022609, WALNUT_00022673, WALNUT_00024514, WALNUT_00025180,
WALNUT_00026076, WALNUT_00026579, WALNUT_00026810, WALNUT_00026870, WALNUT_00027042, WALNUT_00027422, WALNUT_00027748, WALNUT_00027920, WALNUT_00028136, WALNUT_00029192, WALNUT_00029256, WALNUT_00029289, WALNUT_00029806, WALNUT_00032080

Regulon: WALNUT_00014608 targets
